A KEGG organism pathway
Organism: Pseudorca crassidens (false killer whale)
Derived from the reference map by orthology, which does not show that the pathway is active here.
Only part of this genome's gene assignments is listed here.

Reactions:
- Crotonoyl-CoA => (S)-3-Hydroxybutanoyl-CoA. (S)-3-Hydroxybutanoyl-CoA <=> Crotonoyl-CoA + H2O (R03026, EC 4.2.1.17). Catalysed by enoyl-CoA hydratase / 3-hydroxyacyl-CoA dehydrogenase / 3,2-trans-enoyl-CoA isomerase: EHHADH (137224996); enoyl-CoA hydratase / long-chain 3-hydroxyacyl-CoA dehydrogenase: HADHA (137205385).
- (S)-3-Hydroxybutanoyl-CoA <=> Acetoacetyl-CoA. (S)-3-Hydroxybutanoyl-CoA + NAD+ <=> Acetoacetyl-CoA + NADH + H+ (R01975, EC 1.1.1.35). Catalysed by enoyl-CoA hydratase / 3-hydroxyacyl-CoA dehydrogenase / 3,2-trans-enoyl-CoA isomerase: EHHADH.
- Acetoacetyl-CoA => Acetyl-CoA. 2 Acetyl-CoA <=> CoA + Acetoacetyl-CoA (R00238, EC 2.3.1.9). Catalysed by acetyl-CoA C-acetyltransferase: ACAT1 (137230832).
- L-2-Aminoadipate <=> 2-Oxoadipate. L-2-Aminoadipate + 2-Oxoglutarate <=> 2-Oxoadipate + L-Glutamate (R01939, EC 2.6.1.39). Catalysed by kynurenine/2-aminoadipate aminotransferase: LOC137228227 (137228227), LOC137228228 (137228228).
- L-Lysine => N6-(L-1,3-Dicarboxypropyl)-L-lysine. N6-(L-1,3-Dicarboxypropyl)-L-lysine + NADP+ + H2O <=> L-Lysine + 2-Oxoglutarate + NADPH + H+ (R00716, EC 1.5.1.8). Catalysed by alpha-aminoadipic semialdehyde synthase: AASS (137229244).
- N6-(L-1,3-Dicarboxypropyl)-L-lysine <=> L-2-Aminoadipate 6-semialdehyde. N6-(L-1,3-Dicarboxypropyl)-L-lysine + NAD+ + H2O <=> L-Glutamate + L-2-Aminoadipate 6-semialdehyde + NADH + H+ (R02313, EC 1.5.1.9). Catalysed by alpha-aminoadipic semialdehyde synthase: AASS.
- Enzyme N6-(dihydrolipoyl)lysine => Enzyme N6-(lipoyl)lysine. Enzyme N6-(dihydrolipoyl)lysine + NAD+ <=> Enzyme N6-(lipoyl)lysine + NADH + H+ (R07618, EC 1.8.1.4). Catalysed by dihydrolipoyl dehydrogenase: DLD (137228869).
- L-Pipecolate => (S)-2,3,4,5-Tetrahydropyridine-2-carboxylate. L-Pipecolate + Oxygen <=> (S)-2,3,4,5-Tetrahydropyridine-2-carboxylate + Hydrogen peroxide (R02204, EC 1.5.3.7). Catalysed by sarcosine oxidase / L-pipecolate oxidase: PIPOX (137211811).
- Protein lysine => Procollagen 5-hydroxy-L-lysine. Protein lysine + 2-Oxoglutarate + Oxygen <=> Procollagen 5-hydroxy-L-lysine + Succinate + CO2 (R03376, EC 1.14.11.4). Catalysed by procollagen-lysine,2-oxoglutarate 5-dioxygenase 2: PLOD2 (137224732); lysyl hydroxylase/galactosyltransferase/glucosyltransferase: PLOD3 (137206741).
- Procollagen 5-hydroxy-L-lysine => 5-(D-Galactosyloxy)-L-lysine-procollagen. UDP-alpha-D-galactose + Procollagen 5-hydroxy-L-lysine <=> UDP + 5-(D-Galactosyloxy)-L-lysine-procollagen (R03380, EC 2.4.1.50). Catalysed by collagen beta-1,O-galactosyltransferase: COLGALT2 (137219799), COLGALT1 (137222248); lysyl hydroxylase/galactosyltransferase/glucosyltransferase: PLOD3.
- Protein lysine => Protein N6-methyl-L-lysine. Protein lysine + S-Adenosyl-L-methionine <=> Protein N6-methyl-L-lysine + S-Adenosyl-L-homocysteine (R03875, EC 2.1.1.354, 2.1.1.355, 2.1.1.357, 2.1.1.360, 2.1.1.364, 2.1.1.367). Catalysed by [histone H3]-lysine4 N-trimethyltransferase MLL1: KMT2A (137230925); [histone H3]-lysine4 N-trimethyltransferase MLL5: KMT2E (137228889); [histone H3]-lysine4 N-trimethyltransferase SETD1: SETD1B (137203905), SETD1A (137206892); [histone H3]-lysine79 N-trimethyltransferase: DOT1L (137222722); [histone H3]-lysine4 N-methyltransferase: SETD7 (137223981); [histone H3]-lysine9 N-trimethyltransferase PRDM2: PRDM2 (137215596); [histone H3]-lysine4 N-trimethyltransferase MLL4: KMT2B (137215217); [histone H3]-lysine36 N-dimethyltransferase NSD1: NSD1 (137222040); [histone H3]-lysine9 N-methyltransferase: PRDM16 (137214214).
- Protein N6-methyl-L-lysine => Protein N6,N6-dimethyl-L-lysine. S-Adenosyl-L-methionine + Protein N6-methyl-L-lysine <=> S-Adenosyl-L-homocysteine + Protein N6,N6-dimethyl-L-lysine (R04866, EC 2.1.1.354, 2.1.1.355, 2.1.1.357, 2.1.1.360). Catalysed by [histone H3]-lysine4 N-trimethyltransferase MLL1: KMT2A; [histone H3]-lysine4 N-trimethyltransferase MLL5: KMT2E; [histone H3]-lysine4 N-trimethyltransferase SETD1: SETD1B, SETD1A; [histone H3]-lysine79 N-trimethyltransferase: DOT1L; [histone H3]-lysine9 N-trimethyltransferase PRDM2: PRDM2; [histone H3]-lysine4 N-trimethyltransferase MLL4: KMT2B; [histone H3]-lysine36 N-dimethyltransferase NSD1: NSD1.
- Protein N6,N6-dimethyl-L-lysine => Protein N6,N6,N6-trimethyl-L-lysine. S-Adenosyl-L-methionine + Protein N6,N6-dimethyl-L-lysine <=> S-Adenosyl-L-homocysteine + Protein N6,N6,N6-trimethyl-L-lysine (R04867, EC 2.1.1.354, 2.1.1.355, 2.1.1.360). Catalysed by [histone H3]-lysine4 N-trimethyltransferase MLL1: KMT2A; [histone H3]-lysine4 N-trimethyltransferase MLL5: KMT2E; [histone H3]-lysine4 N-trimethyltransferase SETD1: SETD1B, SETD1A; [histone H3]-lysine79 N-trimethyltransferase: DOT1L; [histone H3]-lysine9 N-trimethyltransferase PRDM2: PRDM2; [histone H3]-lysine4 N-trimethyltransferase MLL4: KMT2B; [histone H3]-lysine36 N-dimethyltransferase NSD1: NSD1.
- N6,N6,N6-Trimethyl-L-lysine => (3S)-3-Hydroxy-N6,N6,N6-trimethyl-L-lysine. N6,N6,N6-Trimethyl-L-lysine + 2-Oxoglutarate + Oxygen <=> (3S)-3-Hydroxy-N6,N6,N6-trimethyl-L-lysine + Succinate + CO2 (R03451, EC 1.14.11.8). Catalysed by trimethyllysine dioxygenase: TMLHE (137217179).
- 4-Trimethylammoniobutanal => 4-Trimethylammoniobutanoate. 4-Trimethylammoniobutanal + NAD+ + H2O <=> 4-Trimethylammoniobutanoate + NADH + H+ (R03283, EC 1.2.1.3, 1.2.1.47). Catalysed by aldehyde dehydrogenase family 9 member A1: ALDH9A1 (137219624).

This pathway is Lysine degradation - Pseudorca crassidens (false killer whale).
KEGG pathway pcrs00310
Class: Metabolism > Amino acid metabolism
